Pathway: Riboflavin metabolism - Metallosphaera tengchongensis
KEGG pathway mten00740
Organism: Metallosphaera tengchongensis (Prokaryotes > Archaea > Thermoproteota > Metallosphaera)
Derived from the reference map by orthology, which does not show that the pathway is active here.
Class: Metabolism > Metabolism of cofactors and vitamins

Riboflavin biosynthesis, fungi, GTP => riboflavin/FMN/FAD (module M00911, partly present)
1. GTP => 2,5-Diamino-6-(5-phospho-D-ribosylamino)pyrimidin-4(3H)-one. Reaction R00425. No gene is listed for this step.
2. 2,5-Diamino-6-(5-phospho-D-ribosylamino)pyrimidin-4(3H)-one => 2,5-Diamino-6-(5-phospho-D-ribitylamino)pyrimidin-4(3H)-one. 2,5-Diamino-6-(5-phospho-D-ribosylamino)pyrimidin-4(3H)-one + NADH + H+ <=> 2,5-Diamino-6-(5-phospho-D-ribitylamino)pyrimidin-4(3H)-one + NAD+ (R09375, EC 1.1.1.302). Catalysed by 2,5-diamino-6-(ribosylamino)-4(3H)-pyrimidinone 5'-phosphate reductase: GWK48_05080. Alternatively: 2,5-Diamino-6-(5-phospho-D-ribosylamino)pyrimidin-4(3H)-one + NADPH + H+ <=> 2,5-Diamino-6-(5-phospho-D-ribitylamino)pyrimidin-4(3H)-one + NADP+ (R09376, EC 1.1.1.302). Catalysed by 2,5-diamino-6-(ribosylamino)-4(3H)-pyrimidinone 5'-phosphate reductase: GWK48_05080.
3. 2,5-Diamino-6-(5-phospho-D-ribitylamino)pyrimidin-4(3H)-one => 5-Amino-6-(5'-phospho-D-ribitylamino)uracil. Reaction R09377. No gene is listed for this step.
4. 5-Amino-6-(5'-phospho-D-ribitylamino)uracil => 5-Amino-6-(1-D-ribitylamino)uracil. Reaction R07280. No gene is listed for this step.
5. New starting compound: D-Ribulose 5-phosphate => L-3,4-Dihydroxybutan-2-one 4-phosphate. D-Ribulose 5-phosphate <=> L-3,4-Dihydroxybutan-2-one 4-phosphate + Formate (R07281, EC 4.1.99.12). Catalysed by 3,4-dihydroxy 2-butanone 4-phosphate synthase: GWK48_04955.
6. 5-Amino-6-(1-D-ribitylamino)uracil + L-3,4-Dihydroxybutan-2-one 4-phosphate => 6,7-Dimethyl-8-(D-ribityl)lumazine. 5-Amino-6-(1-D-ribitylamino)uracil + L-3,4-Dihydroxybutan-2-one 4-phosphate <=> 6,7-Dimethyl-8-(D-ribityl)lumazine + 2 H2O + Orthophosphate (R04457, EC 2.5.1.78). Catalysed by 6,7-dimethyl-8-ribityllumazine synthase: GWK48_04945.
7. 6,7-Dimethyl-8-(D-ribityl)lumazine => Riboflavin. 2 6,7-Dimethyl-8-(D-ribityl)lumazine <=> Riboflavin + 5-Amino-6-(1-D-ribitylamino)uracil (R00066, EC 2.5.1.9). Catalysed by riboflavin synthase: GWK48_04950.
8. Riboflavin => FMN. Reaction R00549. No gene is listed for this step.
9. FMN => FAD. ATP + FMN <=> Diphosphate + FAD (R00161, EC 2.7.7.2). Catalysed by FAD synthetase: GWK48_02295.

Further reactions
* GTP => 2-Amino-5-formylamino-6-(5-phospho-D-ribosylamino)pyrimidin-4(3H)-one. GTP + 3 H2O <=> 2-Amino-5-formylamino-6-(5-phospho-D-ribosylamino)pyrimidin-4(3H)-one + 2 Orthophosphate (R07306, EC 3.5.4.29). Catalysed by GTP cyclohydrolase IIa: GWK48_04940.
* Riboflavin => FMN. CTP + Riboflavin <=> CDP + FMN (R08574, EC 2.7.1.161). Catalysed by riboflavin kinase, archaea type: GWK48_02300.
* Dimethylallyl phosphate + Reduced FMN => Prenylated FMNH2. Dimethylallyl phosphate + Reduced FMN <=> Prenylated FMNH2 + Orthophosphate (R11225, EC 2.5.1.129). Catalysed by flavin prenyltransferase: GWK48_04730.
* Dimethylallyl diphosphate => Dimethylallyl phosphate. Dimethylallyl diphosphate + H2O <=> Dimethylallyl phosphate + Orthophosphate (R12896, EC 3.6.1.-). Catalysed by ADP-ribose diphosphatase: GWK48_08335.
